A KEGG organism pathway
Organism: Niabella soli (Prokaryotes > Bacteria > Bacteroidota > Niabella)
The steps and any description are KEGG's general ones. This genome's genes are matched to them by orthology.

Genes
* NIASO_17680: glycosyl transferase [K02851; EC 2.7.8.33, 2.7.8.35]
* NIASO_06580: glycosyl transferase [K11936; EC 2.4.1.-]
* NIASO_05250: serine O-acetyltransferase [K00640; EC 2.3.1.30]
* NIASO_18130: serine O-acetyltransferase [K00640; EC 2.3.1.30]

Name of this pathway: Exopolysaccharide biosynthesis - Niabella soli
KEGG pathway nso00543
Class: Metabolism > Glycan biosynthesis and metabolism
